One subsystem of Gut microbiome atlas model msp_0088, a genome-scale metabolic model of Butyricimonas sp. Marseille-P3923 (metagenomic species pangenome msp_0088): 12 reactions.
The model file names no subsystems; reactions are grouped by the subsystem or pathway that their identifiers have in BiGG, VMH, KEGG or MetaCyc, so a group may be only a fragment of its pathway.

reaction | equation | compartment | EC | gene rule | PMID
L-2-Aminoadipate:2-oxoglutarate aminotransferase | 2-Oxoglutarate + L-2-Aminoadipate <-> L-Glutamate + 2-Oxoadipate | cytosol | 2.6.1.39 | - | -
Acetyl-L,L-diaminopimelate aminotransferase | 2-Oxoglutarate + N-acetyl-LL-2,6-diaminopimelate <-> L-Glutamate + L-2-Acetamido-6-oxopimelate | cytosol | 2.6.1.- | - | -
N-Succinyl-L-2,6-diaminoheptanedioate:2-ocoglytarate | 2-Oxoglutarate + N-Succinyl-L-2,6-diaminopimelate <-> L-Glutamate + N-Succinyl-L-2-amino-6-oxopimelate | cytosol | 2.6.1.17 | - | -
Acetyl-CoA:L-2,3,4,5-tetrahydrodipicolinate N2-acetyltransferase | H2O + Acetyl-CoA + tetrahydrodipicolinate <-> CoA + L-2-Acetamido-6-oxopimelate | cytosol | 2.3.1.89 | - | -
N6-Acetyl-LL-2,6-diaminoheptanedioate amidohydrolase | H2O + N-acetyl-LL-2,6-diaminopimelate -> Acetate + LL-2,6-Diaminopimelate | cytosol | 3.5.1.47 | - | -
N-Succinyl-LL-2,6-diaminoheptanedioate amidohydrolase | H2O + N-Succinyl-L-2,6-diaminopimelate <-> Succinate + LL-2,6-Diaminopimelate | cytosol | 3.5.1.18 | - | -
LL-2,6-Diaminoheptanedioate 2-epimerase | LL-2,6-Diaminopimelate <-> meso-2,6-Diaminopimelate | cytosol | 5.1.1.7 | - | -
meso-2,6-Diaminoheptanedioate carboxy-lyase | H+ + meso-2,6-Diaminopimelate -> CO2 + L-Lysine | cytosol | 4.1.1.20 | - | -
meso-2,6-diaminoheptanedioate:NADP+ oxidoreductase (deaminating) | H2O + NADP + meso-2,6-Diaminopimelate <-> NADPH + NH3 + H+ + L-2-Amino-6-oxopimelate | cytosol | 1.4.1.16 | - | -
UDP-N-acetylmuramoyl-L-alanyl-D-glutamate:meso-2,6- | ATP + meso-2,6-Diaminopimelate + UDP-N-acetylmuramoyl-L-alanyl-D-glutamate -> ADP + Phosphate + H+ + UDP-N-acetylmuramoyl-L-alanyl-D-gamma-glutamyl-meso-2-6-diaminopimelate | cytosol | 6.3.2.13 | - | -
UDP-N-acetylmuramoyl-L-alanyl-D-glutamyl-meso-2,6- | ATP + Ala-Ala + UDP-N-acetylmuramoyl-L-alanyl-D-gamma-glutamyl-meso-2-6-diaminopimelate -> ADP + Phosphate + H+ + UDP-N-acetylmuramoyl-L-alanyl-D-glutamyl-6-carboxy-L-lysyl-D-alanyl- D-alanine | cytosol | 6.3.2.10, 6.3.2.15 | - | -
2,3,4,5-Tetrahydrodipicolinate:NADP+ oxidoreductase | NADP + tetrahydrodipicolinate <-> NADPH + H+ + Dihydrodipicolinate | cytosol | 1.3.1.26 | - | -

Subsystem: Lysine biosynthesis